# Protein modification > S-nitrosylation

Organism: Lupinus albus
Source: MapMan bin assignment (PLAZA 5.0)

Protein modification > S-nitrosylation > S-nitrosoglutathione reductase (GSNOR) (1):
Lalb_Chr20g0113461

Protein modification > S-nitrosylation > protein-S-nitrosothiol reductase (TRX5) (4):
Lalb_Chr14g0369621, Lalb_Chr22g0354521, Lalb_Chr09g0322071, Lalb_Chr16g0377671

Identifier: 18.7
Parent bin: Protein modification
Child terms with annotated genes: Protein modification > S-nitrosylation > S-nitrosoglutathione reductase (GSNOR) (1); Protein modification > S-nitrosylation > protein-S-nitrosothiol reductase (TRX5) (4)
